Acetyl-CoA biosynthesis in Halomonas aestuarii

Class: Metabolic intermediate biosynthesis. Proteins placed by automatic annotation (unreviewed entries).

Sub-pathway: acetyl-CoA from acetate
Step 1 of 2: acetate kinase (EC 2.7.2.1). Genes: ackA (BOX17_12110, A0A1J0VHX9), ackA (BOX17_15870, A0A1J0VJW1)
  acetate + ATP = acetyl phosphate + ADP [RHEA:11352]
Step 2 of 2: phosphate acetyltransferase (EC 2.3.1.8). Genes: BOX17_12105 (A0A1J0VI02)
  acetyl-CoA + phosphate = acetyl phosphate + CoA [RHEA:19521]
